Organism: Falsihalocynthiibacter arcticus PAMC 20958, genome GCF_000812665.2 (Alphaproteobacteria); 6 of 8 orthologous groups of one pathway present.

- PlsB, Glycerol-3-phosphate O-acyltransferase (COG2937; EC 2.3.1.15): RC74_RS09420 (WP_039001408.1, 464 aa)
- PlsC, 1-acyl-sn-glycerol-3-phosphate acyltransferase (COG0204; EC 2.3.1.51): RC74_RS08490 (WP_039001855.1, 242 aa), RC74_RS17390 (WP_039000641.1, 275 aa)
- CdsA, CDP-diglyceride synthetase (COG0575; EC 2.7.7.41): RC74_RS17280 (WP_039000667.1, 233 aa)
- Cls, Phosphatidylserine/phosphatidylglycerophosphate/cardiolipin synthase (COG1502; EC 2.7.8.8): RC74_RS06440 (WP_052274596.1, 470 aa), RC74_RS13920 (WP_082802429.1, 476 aa), RC74_RS14270 (WP_052274707.1, 526 aa)
- PgsA, Phosphatidylglycerophosphate synthase (COG0558; EC 2.7.8.5): RC74_RS07960 (WP_039001766.1, 222 aa)
- PgpA, Phosphatidylglycerophosphatase A (COG1267; EC 3.1.3.27): RC74_RS16855 (WP_039003547.1, 172 aa)
Not found in this genome: Psd (COG0688), PgpB (COG0671)

Pathway or system: Phospholipid biosynthesis.
